Lipoprotein biosynthesis (diacylglyceryl transfer) in Morganella morganii subsp. morganii KT

Class: Protein modification. Proteins placed by automatic annotation (unreviewed entries).

Member: phosphatidylglycerol--prolipoprotein diacylglyceryl transferase (EC 2.5.1.145). Genes: lgt (MU9_902, J7U661)
  L-cysteinyl-[prolipoprotein] + a 1,2-diacyl-sn-glycero-3-phospho-(1'-sn-glycerol) = an S-1,2-diacyl-sn-glyceryl-L-cysteinyl-[prolipoprotein] + sn-glycerol 1-phosphate + H(+) [RHEA:56712]
